Os01g0941800
Organism: Oryza sativa Japonica Group

Receptors in cell-cell communication lists:
1. Q0IZ89: listed by PlantPhoneDB; from orthologs
2. Q7XH57: listed by PlantPhoneDB; from orthologs